Alanine, aspartate and glutamate metabolism - Saprospira grandis
KEGG pathway sgn00250
Organism: Saprospira grandis (Prokaryotes > Bacteria > Bacteroidota > Saprospira)
The steps and any description are KEGG's general ones. This genome's genes are matched to them by orthology.
Class: Metabolism > Amino acid metabolism

Reactions:
- L-Glutamate <=> Ammonia + 2-Oxoglutarate. L-Glutamate + NAD+ + H2O <=> 2-Oxoglutarate + Ammonia + NADH + H+ (R00243, EC 1.4.1.3). Catalysed by glutamate dehydrogenase (NAD(P)+): SGRA_2923.
- L-Glutamate <=> Ammonia + 2-Oxoglutarate. L-Glutamate + NADP+ + H2O <=> 2-Oxoglutarate + Ammonia + NADPH + H+ (R00248, EC 1.4.1.3). Catalysed by glutamate dehydrogenase (NAD(P)+): SGRA_2923.
- L-Glutamate => L-Glutamine. ATP + L-Glutamate + Ammonia <=> ADP + Orthophosphate + L-Glutamine (R00253, EC 6.3.1.2). Catalysed by glutamine synthetase: glnA (SGRA_0578).
- L-Glutamine => Ammonia + L-Glutamate. L-Glutamine + H2O <=> L-Glutamate + Ammonia (R00256, EC 3.5.1.2, 6.3.5.5). Catalysed by carbamoyl-phosphate synthase large subunit: SGRA_0798; phosphoribosylformylglycinamidine synthase subunit PurQ / glutaminase: purL (SGRA_p0009).
- L-Glutamine => Carbamoyl phosphate. 2 ATP + L-Glutamine + HCO3- + H2O <=> 2 ADP + Orthophosphate + L-Glutamate + Carbamoyl phosphate (R00575, EC 6.3.5.5). Catalysed by carbamoyl-phosphate synthase large subunit: SGRA_0798.
- 2-Oxoglutaramate => 2-Oxoglutarate. 2-Oxoglutaramate + H2O <=> 2-Oxoglutarate + Ammonia (R00269, EC 3.5.1.3). Catalysed by omega-amidase: mtnU (SGRA_3165).
- L-Glutamine => D-Glucosamine 6-phosphate. L-Glutamine + D-Fructose 6-phosphate <=> L-Glutamate + D-Glucosamine 6-phosphate (R00768, EC 2.6.1.16). Catalysed by glutamine---fructose-6-phosphate transaminase (isomerizing): glmS (SGRA_2292).
- L-Glutamine => 5-Phosphoribosylamine. 5-Phosphoribosylamine + Diphosphate + L-Glutamate <=> L-Glutamine + 5-Phospho-alpha-D-ribose 1-diphosphate + H2O (R01072, EC 2.4.2.14). Catalysed by amidophosphoribosyltransferase: purF (SGRA_p0017).
- (S)-1-Pyrroline-5-carboxylate <=> L-Glutamate. (S)-1-Pyrroline-5-carboxylate + NAD+ + 2 H2O <=> L-Glutamate + NADH + H+ (R00707, EC 1.2.1.88). Catalysed by 1-pyrroline-5-carboxylate dehydrogenase: SGRA_3525.
- (S)-1-Pyrroline-5-carboxylate <=> L-Glutamate. (S)-1-Pyrroline-5-carboxylate + NADP+ + 2 H2O <=> L-Glutamate + NADPH + H+ (R00708, EC 1.2.1.88). Catalysed by 1-pyrroline-5-carboxylate dehydrogenase: SGRA_3525.
- Pyruvate => L-Alanine. L-Alanine + NAD+ + H2O <=> Pyruvate + Ammonia + NADH + H+ (R00396, EC 1.4.1.1). Catalysed by alanine dehydrogenase: ald (SGRA_1939).
- 2-Oxosuccinamate => Oxaloacetate. 2-Oxosuccinamate + H2O <=> Oxaloacetate + Ammonia (R00348, EC 3.5.1.3). Catalysed by omega-amidase: mtnU.
- L-Aspartate <=> Oxaloacetate. L-Aspartate + 2-Oxoglutarate <=> Oxaloacetate + L-Glutamate (R00355, EC 2.6.1.1). Catalysed by aspartate aminotransferase: SGRA_0550, aspB (SGRA_3771).
- L-Aspartate => Oxaloacetate. L-Aspartate + H2O + Oxygen <=> Oxaloacetate + Ammonia + Hydrogen peroxide (R00357, EC 1.4.3.16). Catalysed by L-aspartate oxidase: nadB (SGRA_3358).
- L-Asparagine => L-Aspartate. L-Asparagine + H2O <=> L-Aspartate + Ammonia (R00485, EC 3.5.1.1). Catalysed by L-asparaginase: SGRA_2872.
- L-Aspartate <=> L-Asparagine. ATP + L-Aspartate + L-Glutamine + H2O <=> AMP + Diphosphate + L-Asparagine + L-Glutamate (R00578, EC 6.3.5.4). Catalysed by asparagine synthase (glutamine-hydrolysing): asnB (SGRA_2299), asnB (SGRA_4060).
- L-Aspartate => N6-(1,2-Dicarboxyethyl)-AMP. GTP + IMP + L-Aspartate <=> GDP + Orthophosphate + N6-(1,2-Dicarboxyethyl)-AMP (R01135, EC 6.3.4.4). Catalysed by adenylosuccinate synthase: purA (SGRA_0697).
- N6-(1,2-Dicarboxyethyl)-AMP => Fumarate. N6-(1,2-Dicarboxyethyl)-AMP <=> Fumarate + AMP (R01083, EC 4.3.2.2). Catalysed by adenylosuccinate lyase: purB (SGRA_p0013).
- N-(L-Arginino)succinate => Fumarate. N-(L-Arginino)succinate <=> Fumarate + L-Arginine (R01086, EC 4.3.2.1). Catalysed by argininosuccinate lyase: argH (SGRA_3320).
